A KEGG organism pathway
Organism: Bradyrhizobium xenonodulans (Prokaryotes > Bacteria > Alphaproteobacteria > Bradyrhizobium)
Projected from a reference pathway through KEGG orthologs, so not all of it need apply to this organism.
Only part of this genome's gene assignments is listed here.

[Reaction sequence 1 (genes listed for only part of it)]
Step 1: L-Leucine <=> 4-Methyl-2-oxopentanoate. Reaction R01090.
Step 2: 4-Methyl-2-oxopentanoate + Enzyme N6-(lipoyl)lysine => [Dihydrolipoyllysine-residue (2-methylpropanoyl)transferase] S-(3-methylbutanoyl)dihydrolipoyllysine. Reaction R07601 then R07602.
Step 3: [Dihydrolipoyllysine-residue (2-methylpropanoyl)transferase] S-(3-methylbutanoyl)dihydrolipoyllysine => 3-Methylbutanoyl-CoA + Enzyme N6-(dihydrolipoyl)lysine. 3-Methylbutanoyl-CoA + Enzyme N6-(dihydrolipoyl)lysine <=> CoA + [Dihydrolipoyllysine-residue (2-methylpropanoyl)transferase] S-(3-methylbutanoyl)dihydrolipoyllysine (R04097, EC 2.3.1.168). Catalysed by 2-oxoisovalerate dehydrogenase E2 component (dihydrolipoyl transacylase): I3J27_14350.
Step 4: Enzyme N6-(dihydrolipoyl)lysine => Enzyme N6-(lipoyl)lysine. Enzyme N6-(dihydrolipoyl)lysine + NAD+ <=> Enzyme N6-(lipoyl)lysine + NADH + H+ (R07618, EC 1.8.1.4). Catalysed by dihydrolipoyl dehydrogenase: lpdA (I3J27_01975), lpdA (I3J27_14345), lpdA (I3J27_14640), lpdA (I3J27_20240).
Step 5: From the product of step 3: 3-Methylbutanoyl-CoA => 3-Methylcrotonyl-CoA. 3-Methylbutanoyl-CoA + FAD <=> 3-Methylcrotonyl-CoA + FADH2 (R04095, EC 1.3.8.7). Catalysed by acyl-CoA dehydrogenase: I3J27_13710.
Step 6: 3-Methylcrotonyl-CoA => 3-Methylglutaconyl-CoA. ATP + 3-Methylcrotonyl-CoA + HCO3- <=> ADP + Orthophosphate + 3-Methylglutaconyl-CoA (R04138, EC 6.4.1.4). Catalysed by 3-methylcrotonyl-CoA carboxylase alpha subunit: I3J27_18475.
Step 7: 3-Methylglutaconyl-CoA <=> (S)-3-Hydroxy-3-methylglutaryl-CoA. Reaction R02085.
Step 8: (S)-3-Hydroxy-3-methylglutaryl-CoA => Acetoacetate. (S)-3-Hydroxy-3-methylglutaryl-CoA <=> Acetyl-CoA + Acetoacetate (R01360, EC 4.1.3.4). Catalysed by hydroxymethylglutaryl-CoA lyase: I3J27_12130, I3J27_18480.

[Reaction sequence 2]
Step 1: Propanoyl-CoA => (S)-Methylmalonyl-CoA. ATP + Propanoyl-CoA + HCO3- <=> ADP + Orthophosphate + (S)-Methylmalonyl-CoA (R01859, EC 6.4.1.3). Catalysed by propionyl-CoA carboxylase alpha subunit: I3J27_14650, I3J27_22545, I3J27_32435; propionyl-CoA carboxylase beta subunit: I3J27_14645, I3J27_22970, I3J27_32440; acetyl-CoA/propionyl-CoA/long-chain acyl-CoA carboxylase, biotin carboxylase, biotin carboxyl carrier protein: I3J27_33155.
Step 2: (S)-Methylmalonyl-CoA <=> (R)-Methylmalonyl-CoA. (R)-Methylmalonyl-CoA <=> (S)-Methylmalonyl-CoA (R02765, EC 5.1.99.1). Catalysed by methylmalonyl-CoA/ethylmalonyl-CoA epimerase: mce (I3J27_20840).
Step 3: (R)-Methylmalonyl-CoA <=> Succinyl-CoA (R00833, EC 5.4.99.2). Catalysed by methylmalonyl-CoA mutase: scpA (I3J27_11635), I3J27_11645, scpA (I3J27_14655), scpA (I3J27_32420), I3J27_32425.

[Further reactions]
- [Dihydrolipoyllysine-residue (2-methylpropanoyl)transferase] S-(2-methylbutanoyl)dihydrolipoyllysine => (S)-2-Methylbutanoyl-CoA + Enzyme N6-(dihydrolipoyl)lysine. (S)-2-Methylbutanoyl-CoA + Enzyme N6-(dihydrolipoyl)lysine <=> CoA + [Dihydrolipoyllysine-residue (2-methylpropanoyl)transferase] S-(2-methylbutanoyl)dihydrolipoyllysine (R03174, EC 2.3.1.168). Catalysed by 2-oxoisovalerate dehydrogenase E2 component (dihydrolipoyl transacylase): I3J27_14350.
- (S)-2-Methylbutanoyl-CoA => 2-Methylbut-2-enoyl-CoA. (S)-2-Methylbutanoyl-CoA + Acceptor <=> 2-Methylbut-2-enoyl-CoA + Reduced acceptor (R03172, EC 1.3.8.7). Catalysed by acyl-CoA dehydrogenase: I3J27_13710.
- 2-Methylbut-2-enoyl-CoA => (2S,3S)-3-Hydroxy-2-methylbutanoyl-CoA. (2S,3S)-3-Hydroxy-2-methylbutanoyl-CoA <=> 2-Methylbut-2-enoyl-CoA + H2O (R04204, EC 4.2.1.17). Catalysed by enoyl-CoA hydratase: I3J27_11535; 3-hydroxyacyl-CoA dehydrogenase / enoyl-CoA hydratase / 3-hydroxybutyryl-CoA epimerase: I3J27_03640, I3J27_08270.
- (2S,3S)-3-Hydroxy-2-methylbutanoyl-CoA <=> 2-Methylacetoacetyl-CoA. (2S,3S)-3-Hydroxy-2-methylbutanoyl-CoA + NAD+ <=> 2-Methylacetoacetyl-CoA + NADH + H+ (R04203, EC 1.1.1.35). Catalysed by 3-hydroxyacyl-CoA dehydrogenase / enoyl-CoA hydratase / 3-hydroxybutyryl-CoA epimerase: I3J27_03640, I3J27_08270.
- Acetyl-CoA <=> Acetoacetyl-CoA. 2 Acetyl-CoA <=> CoA + Acetoacetyl-CoA (R00238, EC 2.3.1.9). Catalysed by acetyl-CoA C-acetyltransferase: I3J27_02705, I3J27_03645, I3J27_04865, I3J27_05975, I3J27_08265, I3J27_10995, I3J27_15660, I3J27_15800, I3J27_22870, I3J27_26880, I3J27_32375, I3J27_32400, I3J27_33770, I3J27_35935.
- [Dihydrolipoyllysine-residue (2-methylpropanoyl)transferase] S-(2-methylpropanoyl)dihydrolipoyllysine => 2-Methylpropanoyl-CoA + Enzyme N6-(dihydrolipoyl)lysine. 2-Methylpropanoyl-CoA + Enzyme N6-(dihydrolipoyl)lysine <=> CoA + [Dihydrolipoyllysine-residue (2-methylpropanoyl)transferase] S-(2-methylpropanoyl)dihydrolipoyllysine (R02662, EC 2.3.1.168). Catalysed by 2-oxoisovalerate dehydrogenase E2 component (dihydrolipoyl transacylase): I3J27_14350.
- 2-Methylpropanoyl-CoA => 2-Methylprop-2-enoyl-CoA. 2-Methylpropanoyl-CoA + Acceptor <=> 2-Methylprop-2-enoyl-CoA + Reduced acceptor (R02661, EC 1.3.8.7). Catalysed by acyl-CoA dehydrogenase: I3J27_13710.
- 2-Methylprop-2-enoyl-CoA => (S)-3-Hydroxyisobutyryl-CoA. 2-Methylprop-2-enoyl-CoA + H2O <=> (S)-3-Hydroxyisobutyryl-CoA (R04224, EC 4.2.1.17). Catalysed by enoyl-CoA hydratase: I3J27_11535; 3-hydroxyacyl-CoA dehydrogenase / enoyl-CoA hydratase / 3-hydroxybutyryl-CoA epimerase: I3J27_03640, I3J27_08270.
- (S)-3-Hydroxyisobutyrate <=> (S)-Methylmalonate semialdehyde. (S)-3-Hydroxyisobutyrate + NAD+ <=> (S)-Methylmalonate semialdehyde + NADH + H+ (R05066, EC 1.1.1.31). Catalysed by 3-hydroxyisobutyrate dehydrogenase: mmsB (I3J27_15840).
- (S)-Methylmalonate semialdehyde => Methylmalonate. (S)-Methylmalonate semialdehyde + NAD+ + H2O <=> Methylmalonate + NADH + H+ (R03869, EC 1.2.1.3). Catalysed by aldehyde dehydrogenase (NAD+): I3J27_14920.
- Methylmalonate => (R)-Methylmalonyl-CoA. Methylmalonate + CoA + ATP <=> (R)-Methylmalonyl-CoA + AMP + Diphosphate (R03383, EC 6.2.1.-). Catalysed by malonyl-CoA/methylmalonyl-CoA synthetase: I3J27_01665.
- 3-Methylcrotonyl-CoA <=> 3-Hydroxyisovaleryl-CoA. 3-Hydroxyisovaleryl-CoA <=> 3-Methylcrotonyl-CoA + H2O (R04137, EC 4.2.1.17). Catalysed by enoyl-CoA hydratase: I3J27_11535; 3-hydroxyacyl-CoA dehydrogenase / enoyl-CoA hydratase / 3-hydroxybutyryl-CoA epimerase: I3J27_03640, I3J27_08270.
- Acetoacetate <=> Acetoacetyl-CoA. Succinyl-CoA + Acetoacetate <=> Succinate + Acetoacetyl-CoA (R00410, EC 2.8.3.5). Catalysed by 3-oxoacid CoA-transferase subunit A: I3J27_31395; 3-oxoacid CoA-transferase subunit B: I3J27_31390.
- Acetoacetate => Acetoacetyl-CoA. ATP + Acetoacetate + CoA <=> AMP + Diphosphate + Acetoacetyl-CoA (R01357, EC 6.2.1.16). Catalysed by acetoacetyl-CoA synthetase: I3J27_19745.

The pathway described above: Valine, leucine and isoleucine degradation - Bradyrhizobium xenonodulans
KEGG pathway bxn00280
Class: Metabolism > Amino acid metabolism

[Modules complete in this genome]
- Leucine degradation, leucine => acetoacetate + acetyl-CoA (M00036)
- Propanoyl-CoA metabolism, propanoyl-CoA => succinyl-CoA (M00741)
